1,6-anhydro-N-acetylmuramate degradation in Amphritea balenae

Class: Amino-sugar metabolism. Proteins placed by automatic annotation (unreviewed entries).

Member: anhydro-N-acetylmuramic acid kinase (EC 2.7.1.170). Genes: anmK (EHS89_19755, A0A3P1SIX4)
  1,6-anhydro-N-acetyl-beta-muramate + ATP + H2O = N-acetyl-D-muramate 6-phosphate + ADP + H(+) [RHEA:24952]
